AGORA2 Enterobacter asburiae LF7a: Unassigned
Organism: Enterobacter asburiae LF7a
5 reactions and 6 genes.

reaction | equation | compartment | EC | gene rule | PMID
r0318i: Propanoate:CoA ligase (AMP-forming) irreversible | ATP + H+ + Propionate → Propinol adenylate + Diphosphate | cytosol | - | g.27062.CDS.891 | -
r0220: Propinol Adenylate:Coa Ligase (AMP-Forming) Ec:6.2.1.17 Ec:6.2.1.1 | Propinol adenylate + CoA ⇌ AMP + H+ + Propanoyl-CoA | cytosol | 6.2.1.17 | g.27062.CDS.891 | -
r0339: ATP:(R)-Glycerate 3-Phosphotransferase Ec:2.7.1.31 | ATP + D-glycerate → 3-Phospho-D-glycerate + ADP + H+ | cytosol | 2.7.1.31 | (g.27062.CDS.3426 or g.27062.CDS.3647) or (g.27062.CDS.3703 or g.27062.CDS.2800) | -
r0422: Isocitrate:NADP+ Oxidoreductase (Decarboxylating) Ec:1.1.1.42 | Isocitrate + NADP+ ⇌ oxalatosuccinate(3-) + H+ + NADPH | cytosol | 1.1.1.42 | g.27062.CDS.1317 | -
r0082: Oxalosuccinate:NADP+ Oxidoreductase (Decarboxylating) Ec:1.1.1.42 | oxalatosuccinate(3-) + H+ → 2-Oxoglutarate + CO2 | cytosol | 1.1.1.42 | g.27062.CDS.1317 | -

Genes: g.27062.CDS.1317, g.27062.CDS.891, g.27062.CDS.3426, g.27062.CDS.3647, g.27062.CDS.3703, g.27062.CDS.2800